(R)-pantothenate biosynthesis in Kluyvera genomosp. 3

Class: Cofactor biosynthesis. Proteins placed by automatic annotation (unreviewed entries).

Sub-pathway: (R)-pantoate from 3-methyl-2-oxobutanoate
Step 1 of 2: 3-methyl-2-oxobutanoate hydroxymethyltransferase (EC 2.1.2.11). Genes: panB (GY169_19315, A0A6G9RRB6)
  (6R)-5,10-methylene-5,6,7,8-tetrahydrofolate + 3-methyl-2-oxobutanoate + H2O = 2-dehydropantoate + (6S)-5,6,7,8-tetrahydrofolate [RHEA:11824]
Step 2 of 2: 2-dehydropantoate 2-reductase (EC 1.1.1.169). Genes: panE (GY169_18020, A0A248KL22)
  (R)-pantoate + NADP(+) = 2-dehydropantoate + NADPH + H(+) [RHEA:16233]

Sub-pathway: beta-alanine from L-aspartate
Step 1 of 1: aspartate 1-decarboxylase (EC 4.1.1.11). Genes: panD (GY169_19325, A0A248KJR6)
  L-aspartate + H(+) = beta-alanine + CO2 [RHEA:19497]

Sub-pathway: (R)-pantothenate from (R)-pantoate and beta-alanine
Step 1 of 1: pantoate--beta-alanine ligase (AMP-forming) (EC 6.3.2.1). Genes: panC (GY169_19320, A0A6G9RPD2)
  (R)-pantoate + beta-alanine + ATP = (R)-pantothenate + AMP + diphosphate + H(+) [RHEA:10912]
